A KEGG organism pathway
Organism: Streptomyces alboniger (Prokaryotes > Bacteria > Actinomycetota > Streptomyces)
Projected from a reference pathway through KEGG orthologs, so not all of it need apply to this organism.

Reactions
  UDP-glucose => UDP-glucuronate. UDP-glucose + H2O + 2 NAD+ <=> UDP-glucuronate + 2 NADH + 2 H+ (R00286, EC 1.1.1.22). Catalysed by UDPglucose 6-dehydrogenase: CP975_13945.
  L-Gulonate <=> L-Gulono-1,4-lactone. L-Gulono-1,4-lactone + H2O <=> L-Gulonate (R02933, EC 3.1.1.17). Catalysed by gluconolactonase: CP975_31015.
  Ascorbate => L-Ascorbate 6-phosphate. Protein N(pi)-phospho-L-histidine + Ascorbate <=> Protein histidine + L-Ascorbate 6-phosphate (R07671, EC 2.7.1.194). Catalysed by ascorbate PTS system EIIA or EIIAB component: CP975_01445; ascorbate PTS system EIIC component: CP975_01440.
  D-Glucuronolactone <=> D-Glucarate. D-Glucuronolactone + NAD+ + 2 H2O <=> D-Glucarate + NADH + H+ (R02957, EC 1.2.1.3). Catalysed by aldehyde dehydrogenase (NAD+): CP975_02230, CP975_06875, CP975_10410, CP975_19585, CP975_22020, CP975_33365.
  D-Glucarate <=> 5-Dehydro-4-deoxy-D-glucarate. D-Glucarate <=> 5-Dehydro-4-deoxy-D-glucarate + H2O (R02752, EC 4.2.1.40). Catalysed by glucarate dehydratase: CP975_27485.
  2,5-Dioxopentanoate <=> 2-Oxoglutarate. 2,5-Dioxopentanoate + NADP+ + H2O <=> 2-Oxoglutarate + NADPH + H+ (R00264, EC 1.2.1.3). Catalysed by aldehyde dehydrogenase (NAD+): CP975_02230, CP975_06875, CP975_10410, CP975_19585, CP975_22020, CP975_33365.
  D-Glucarate <=> 2-Dehydro-3-deoxy-D-glucarate. D-Glucarate <=> 2-Dehydro-3-deoxy-D-glucarate + H2O (R08056, EC 4.2.1.40). Catalysed by glucarate dehydratase: CP975_27485.
  D-Galacturonate => D-Galactaro-1,5-lactone. D-Galacturonate + NAD+ <=> D-Galactaro-1,5-lactone + NADH + H+ (R10841, EC 1.1.1.203). Catalysed by uronate dehydrogenase: CP975_07995.

The pathway described above: Ascorbate and aldarate metabolism - Streptomyces alboniger
KEGG pathway salw00053
Class: Metabolism > Carbohydrate metabolism
